Pathway: Histidine metabolism - Ustilaginoidea virens
KEGG pathway uvi00340
Organism: Ustilaginoidea virens (Eukaryotes > Fungi > Ascomycetes > Sordariomycetes)
Projected from a reference pathway through KEGG orthologs, so not all of it need apply to this organism.
Only part of this genome's gene assignments is listed here.
Class: Metabolism > Amino acid metabolism

Histidine biosynthesis, PRPP => histidine (module M00026, complete in this genome)
Step 1: 5-Phospho-alpha-D-ribose 1-diphosphate <=> 1-(5-Phospho-D-ribosyl)-ATP. 1-(5-Phospho-D-ribosyl)-ATP + Diphosphate <=> ATP + 5-Phospho-alpha-D-ribose 1-diphosphate (R01071, EC 2.4.2.17). Catalysed by ATP phosphoribosyltransferase: UV8b_04878 (66065656).
Step 2: 1-(5-Phospho-D-ribosyl)-ATP => Phosphoribosyl-AMP. 1-(5-Phospho-D-ribosyl)-ATP + H2O <=> Phosphoribosyl-AMP + Diphosphate (R04035, EC 3.6.1.31). Catalysed by phosphoribosyl-ATP pyrophosphohydrolase / phosphoribosyl-AMP cyclohydrolase / histidinol dehydrogenase: UV8b_02182 (66062960).
Step 3: Phosphoribosyl-AMP => 5-(5-Phospho-D-ribosylaminoformimino)-1-(5-phosphoribosyl)-imidazole-4-carboxamide. Phosphoribosyl-AMP + H2O <=> 5-(5-Phospho-D-ribosylaminoformimino)-1-(5-phosphoribosyl)-imidazole-4-carboxamide (R04037, EC 3.5.4.19). Catalysed by phosphoribosyl-ATP pyrophosphohydrolase / phosphoribosyl-AMP cyclohydrolase / histidinol dehydrogenase: UV8b_02182.
Step 4: 5-(5-Phospho-D-ribosylaminoformimino)-1-(5-phosphoribosyl)-imidazole-4-carboxamide => N-(5'-Phospho-D-1'-ribulosylformimino)-5-amino-1-(5''-phospho-D-ribosyl)-4-imidazolecarboxamide. Reaction R04640.
Step 5: N-(5'-Phospho-D-1'-ribulosylformimino)-5-amino-1-(5''-phospho-D-ribosyl)-4-imidazolecarboxamide => D-erythro-1-(Imidazol-4-yl)glycerol 3-phosphate. N-(5'-Phospho-D-1'-ribulosylformimino)-5-amino-1-(5''-phospho-D-ribosyl)-4-imidazolecarboxamide + L-Glutamine <=> D-erythro-1-(Imidazol-4-yl)glycerol 3-phosphate + 1-(5'-Phosphoribosyl)-5-amino-4-imidazolecarboxamide + L-Glutamate (R04558, EC 4.3.2.10). Catalysed by imidazole glycerol-phosphate synthase: UV8b_07467 (66068244).
Step 6: D-erythro-1-(Imidazol-4-yl)glycerol 3-phosphate => 3-(Imidazol-4-yl)-2-oxopropyl phosphate. Reaction R03457.
Step 7: 3-(Imidazol-4-yl)-2-oxopropyl phosphate <=> L-Histidinol phosphate. L-Histidinol phosphate + 2-Oxoglutarate <=> 3-(Imidazol-4-yl)-2-oxopropyl phosphate + L-Glutamate (R03243, EC 2.6.1.9). Catalysed by histidinol-phosphate aminotransferase: UV8b_06815 (66067592).
Step 8: L-Histidinol phosphate => L-Histidinol. L-Histidinol phosphate + H2O <=> L-Histidinol + Orthophosphate (R03013, EC 3.1.3.15). Catalysed by histidinol-phosphatase (PHP family): UV8b_01035 (66061813).
Step 9: L-Histidinol => L-Histidinal. L-Histidinol + NAD+ <=> L-Histidinal + NADH + H+ (R03012, EC 1.1.1.23). Catalysed by phosphoribosyl-ATP pyrophosphohydrolase / phosphoribosyl-AMP cyclohydrolase / histidinol dehydrogenase: UV8b_02182.
Step 10: L-Histidinal => L-Histidine. L-Histidinal + H2O + NAD+ <=> L-Histidine + NADH + H+ (R01163, EC 1.1.1.23). Catalysed by phosphoribosyl-ATP pyrophosphohydrolase / phosphoribosyl-AMP cyclohydrolase / histidinol dehydrogenase: UV8b_02182.

Ergothioneine biosynthesis, fungi, histidine => ergothioneine (module M01061, partly present)
Step 1: L-Histidine => Hercynine. L-Histidine + 3 S-Adenosyl-L-methionine + H+ <=> Hercynine + 3 S-Adenosyl-L-homocysteine (R01169, EC 2.1.1.44). Catalysed by L-histidine Nalpha-methyltransferase / hercynylcysteine S-oxide synthase: UV8b_01020 (66061798).
Step 2: Hercynine => S-(Hercyn-2-yl)-L-cysteine S-oxide. Hercynine + L-Cysteine + Oxygen <=> S-(Hercyn-2-yl)-L-cysteine S-oxide + H2O (R11014, EC 1.21.3.10). Catalysed by L-histidine Nalpha-methyltransferase / hercynylcysteine S-oxide synthase: UV8b_01020.
Step 3: S-(Hercyn-2-yl)-L-cysteine S-oxide => Ergothioneine. Reaction R11023.

Further reactions
Imidazole-4-acetaldehyde => Imidazole-4-acetate. Imidazole-4-acetaldehyde + NAD+ + H2O <=> Imidazole-4-acetate + NADH + H+ (R04065, EC 1.2.1.3). Catalysed by aldehyde dehydrogenase (NAD+): UV8b_03255 (66064033), UV8b_03576 (66064354), UV8b_06184 (66066961), UV8b_06649 (66067426).
Carnosine => beta-Alanyl-N(pi)-methyl-L-histidine. S-Adenosyl-L-methionine + Carnosine <=> S-Adenosyl-L-homocysteine + beta-Alanyl-N(pi)-methyl-L-histidine (R02144, EC 2.1.1.22). Catalysed by carnosine N-methyltransferase: UV8b_05958 (66066735).

Modules complete in this genome
Histidine biosynthesis, PRPP => histidine (M00026)
